Protein ubiquitination in Nycticryphes semicollaris

Class: Protein modification. Proteins placed by automatic annotation (unreviewed entries).

Member: non-specific serine/threonine protein kinase (EC 2.7.11.1). Genes: Dcaf1 (NYCSEM_R08442, A0A7L1HMN1)
  L-seryl-[protein] + ATP = O-phospho-L-seryl-[protein] + ADP + H(+) [RHEA:17989]
  L-threonyl-[protein] + ATP = O-phospho-L-threonyl-[protein] + ADP + H(+) [RHEA:46608]
Member: small monomeric GTPase (EC 3.6.5.2). Genes: Rab40c (NYCSEM_R12532, A0A7L1HMC1)
  GTP + H2O = GDP + phosphate + H(+) [RHEA:19669]
Other members. Genes: Uba6 (NYCSEM_R07814, A0A7L1H3B6), Ube4a (NYCSEM_R12383, A0A7L1H4B9), Cul4b (NYCSEM_R12115, A0A7L1H4H8), Cul3 (NYCSEM_R08115, A0A7L1H523), Kctd21 (NYCSEM_R14242, A0A7L1H538), Uhrf1 (NYCSEM_R01140, A0A7L1H5C1), Asb10 (NYCSEM_R10790, A0A7L1H5C9), Socs3_1 (NYCSEM_R13550, A0A7L1H5G0), Socs4 (NYCSEM_R00715, A0A7L1H5H3), Asb6 (NYCSEM_R11832, A0A7L1H685), March11 (NYCSEM_R03846, A0A7L1H6A7), Anapc2 (NYCSEM_R06520, A0A7L1H726), Rnf2a (NYCSEM_R02973, A0A7L1H759), Klhl3 (NYCSEM_R06615, A0A7L1H7A3), Socs6 (NYCSEM_R13167, A0A7L1H7S0), Spsb4 (NYCSEM_R09155, A0A7L1HAA0), Cish (NYCSEM_R06933, A0A7L1HAU9), Ube4b (NYCSEM_R03400, A0A7L1HB01), Asb16 (NYCSEM_R14698, A0A7L1HB46), Spop (NYCSEM_R05052, A0A7L1HC54), Nedd4 (NYCSEM_R14244, A0A7L1HCF3), Fbxo43 (NYCSEM_R13557, A0A7L1HCN5), Cul5 (NYCSEM_R13707, A0A7L1HCT0), Fbxo5 (NYCSEM_R02604, A0A7L1HCT7), Rnf2 (NYCSEM_R08135, A0A7L1HEE1), Cul1 (NYCSEM_R07327, A0A7L1HEI5), Tiparp (NYCSEM_R10572, A0A7L1HES5), Cbll1 (NYCSEM_R06697, A0A7L1HF84), Trip12 (NYCSEM_R06235, A0A7L1HF86), Tulp4 (NYCSEM_R00796, A0A7L1HF95), Cblb (NYCSEM_R02950, A0A7L1HFB1), Mib1 (NYCSEM_R08755, A0A7L1HFK4), Spsb3 (NYCSEM_R13001, A0A7L1HGB0), Ubac1 (NYCSEM_R04704, A0A7L1HH15), Znrf3 (NYCSEM_R01260, A0A7L1HI28), Rad18 (NYCSEM_R10824, A0A7L1HII9), Klhl21 (NYCSEM_R12414, A0A7L1HIK3), Traf6 (NYCSEM_R04279, A0A7L1HIL2), Dtx2 (NYCSEM_R09299, A0A7L1HJI2), Siah1 (NYCSEM_R00818, A0A7L1HJP6), Klhl25 (NYCSEM_R06512, A0A7L1HJS7), Prkn (NYCSEM_R05924, A0A7L1HJX5), Asb15 (NYCSEM_R03289, A0A7L1HK81), Klhl15 (NYCSEM_R02826, A0A7L1HK96), Nedd4l (NYCSEM_R09964, A0A7L1HKP7), Mkrn1 (NYCSEM_R11349, A0A7L1HL41), Mib2 (NYCSEM_R03395, A0A7L1HLM2), Rnf166 (NYCSEM_R13855, A0A7L1HLS5), Rnf146 (NYCSEM_R01370, A0A7L1HLX8), Rnf43 (NYCSEM_R13023, A0A7L1HM42), Socs2 (NYCSEM_R14999, A0A7L1HMR8), Rnf114 (NYCSEM_R08203, A0A7L1HNN1), Dcaf13 (NYCSEM_R14112, A0A7L1HNR2), Asb2 (NYCSEM_R03452, A0A7L1HNR7), Cul4a (NYCSEM_R09322, A0A7L1HP72), Hecw1_1 (NYCSEM_R14744, A0A7L1HP92), Dtx1 (NYCSEM_R06984, A0A7L1HPK0), Fbxo31 (NYCSEM_R12266, A0A7L1HPK4), Wsb2 (NYCSEM_R06983, A0A7L1HPK9), Asb8 (NYCSEM_R02840, A0A7L1HPR2), Sh3rf3 (NYCSEM_R12122, A0A7L1HQ99), Rnf20 (NYCSEM_R11610, A0A7L1HQP6), Ifi35_1 (NYCSEM_R15433, A0A7L1HR97), Cbl (NYCSEM_R05809, A0A7L1HRE3), Dtx3l_0 (NYCSEM_R00297, A0A7L1HRE6), Rnf138 (NYCSEM_R00464, A0A7L1HRH1), Asb5 (NYCSEM_R12373, A0A7L1HRL5), Hectd1 (NYCSEM_R11253, A0A7L1HRV2), Spsb1 (NYCSEM_R00917, A0A7L1HSR9), Fbxo32 (NYCSEM_R00617, A0A7L1HTT6), Rnf182_0 (NYCSEM_R14275, A0A7L1HU50), Rnf152 (NYCSEM_R02835, A0A7L1HUV1), Socs5 (NYCSEM_R11117, A0A7L1HVQ0), Ttc3 (NYCSEM_R06480, A0A7L1HVY4), Socs1_1 (NYCSEM_R04761, A0A7L1HW39), Asb12 (NYCSEM_R05586, A0A7L1HWK5), Ubr1 (NYCSEM_R14635, A0A7L1HX13), Siah2 (NYCSEM_R01629, A0A7L1HX25), Asb3 (NYCSEM_R10890, A0A7L1HX26), Uhrf2 (NYCSEM_R08735, A0A7L1HZ10), Socs7 (NYCSEM_R01357, A0A7L1HZB7), Wsb1 (NYCSEM_R01737, A0A7L1HZS7), Asb4 (NYCSEM_R13163, A0A7L1I016), Klhl17 (NYCSEM_R12909, A0A7L1I028), Fbxo45 (NYCSEM_R12160, A0A7L1I094), Cul2 (NYCSEM_R09125, A0A7L1I0B8), Anapc16 (NYCSEM_R03724, A0A7L1I0I2), Mylip (NYCSEM_R05874, A0A7L1I0M2), Dtx4 (NYCSEM_R12568, A0A7L1I0Z8), Sh3rf1 (NYCSEM_R03667, A0A7L1I2Q0), Siah3 (NYCSEM_R08459, A0A7L1I3B2), Asb14 (NYCSEM_R07905, A0A7L1I3R7), Fbxo25_0 (NYCSEM_R14015, A0A7L1I3U4), Klhl36 (NYCSEM_R12478, A0A7L1I3W7), Chfr (NYCSEM_R06368, A0A7L1I448), Fbxo25_1 (NYCSEM_R14940, A0A7L1I467), Smurf1 (NYCSEM_R01715, A0A7L1I4M4), Asb13 (NYCSEM_R01977, A0A7L1I4V1), Rnf182_1 (NYCSEM_R13749, A0A7L1I5L3), Klhl22 (NYCSEM_R07668, A0A7L1I5Q2), Asb7 (NYCSEM_R05571, A0A7L1I5Q5), Neurl2 (NYCSEM_R03192, A0A7L1I5X0), Asb1 (NYCSEM_R02956, A0A7L1I631), Ltn1_0 (NYCSEM_R10751, A0A7L1I671), Ltn1_1 (NYCSEM_R10752, A0A7L1I6D5), Dtx3l_1 (NYCSEM_R00651, A0A7L1I7C7), Asb11 (NYCSEM_R07938, A0A7L1I7T5), Asb9 (NYCSEM_R07932, A0A7L1I7T6), Asb18 (NYCSEM_R06584, A0A7L1I8C2), Rnf185 (NYCSEM_R10537, A0A7L1I8R4)
